diacylglycerol and triacylglycerol biosynthesis in Chrysoparadoxa australica
Subsystem of phaeogem Chrysoparadoxa australica, a genome-scale metabolic model of Chrysoparadoxa australica. It holds 6 reactions and 54 genes.

reaction | equation | compartment | EC | gene rule | PMID
RXN-1381: stearoyl-glycerol-3-phosphate O-acyltransferase | an acyl-CoA + sn-glycerol 3-phosphate → a 2-lysophosphatidate + CoA | cytosol | - | (C_australica_Contig_558_12_1) or (C_australica_Contig_286_14_4) or (C_australica_Contig_12590_1_1) or (C_australica_Contig_8397_1_1) or (C_australica_Contig_74_20_3) or (C_australica_Contig_218_9_1) or (C_australica_Contig_141_7_1) or (C_australica_Contig_15_17_1 and C_australica_Contig_655_10_1) or (C_australica_Contig_13008_1_1) | -
RXN-1623: 1-acyl-sn-glycero-3-phosphate acyltransferase | an acyl-CoA + a 2-lysophosphatidate → a phosphatidate + CoA | cytosol | - | (C_australica_Contig_407_7_2 and C_australica_Contig_1472_3_1) or (C_australica_Contig_710_11_2) or (C_australica_Contig_846_1_2) or (C_australica_Contig_194_1_1) or (C_australica_Contig_1458_2_1) or (C_australica_Contig_800_3_2) or (C_australica_Contig_8375_1_1) or (C_australica_Contig_2800_1_1) or (C_australica_Contig_1439_2_2) or (C_australica_Contig_137_12_1) or (C_australica_Contig_368_9_1) or (C_australica_Contig_471_5_1) or (C_australica_Contig_4416_1_1) or (C_australica_Contig_36_14_1) or (C_australica_Contig_16160_1_1) or (C_australica_Contig_17570_1_1) or (C_australica_Contig_8694_1_1) or (C_australica_Contig_15685_1_1) or (C_australica_Contig_292_14_1) or (C_australica_Contig_13855_1_1) | -
PHOSPHATIDATE-PHOSPHATASE-RXN: phosphatidate phosphatase | a phosphatidate + H2O → a 1,2-diacyl-sn-glycerol + phosphate | cytosol | - | (C_australica_Contig_98_6_1) or (C_australica_Contig_893_2_1) or (C_australica_Contig_102_5_2) or (C_australica_Contig_353_13_1) or (C_australica_Contig_955_2_1) or (C_australica_Contig_919_1_1) or (C_australica_Contig_146_19_1) | -
DIACYLGLYCEROL-O-ACYLTRANSFERASE-RXN: diacylglycerol O-acyltransferase | an acyl-CoA + a 1,2-diacyl-sn-glycerol → a triacyl-sn-glycerol + CoA | cytosol | - | (C_australica_Contig_549_10_2) or (C_australica_Contig_360_9_1) or (C_australica_Contig_26_3_1) or (C_australica_Contig_37_9_1) or (C_australica_Contig_144_3_2) or (C_australica_Contig_18_23_3) or (C_australica_Contig_42_15_3 and C_australica_Contig_42_17_1) or (C_australica_Contig_600_11_1) or (C_australica_Contig_408_2_1) | -
RXN-12959: diacylglycerol kinase (CTP dependent) | CTP + a 1,2-diacyl-sn-glycerol → CDP + a phosphatidate + H+ | cytosol | - | C_australica_Contig_151_12_1 | -
RXN-1641 | a phosphatidylcholine + a 1,2-diacyl-sn-glycerol → a triacyl-sn-glycerol + a 2-lysophosphatidylcholine | cytosol | - | (C_australica_Contig_663_4_4) or (C_australica_Contig_605_6_1) or (C_australica_Contig_682_1_1) or (C_australica_Contig_1517_2_1) or (C_australica_Contig_484_1_2) | -

Genes: C_australica_Contig_549_10_2, C_australica_Contig_360_9_1, C_australica_Contig_26_3_1, C_australica_Contig_37_9_1, C_australica_Contig_144_3_2, C_australica_Contig_18_23_3, C_australica_Contig_42_15_3, C_australica_Contig_42_17_1, C_australica_Contig_600_11_1, C_australica_Contig_408_2_1, C_australica_Contig_98_6_1, C_australica_Contig_893_2_1, C_australica_Contig_102_5_2, C_australica_Contig_353_13_1, C_australica_Contig_955_2_1, C_australica_Contig_919_1_1, C_australica_Contig_146_19_1, C_australica_Contig_151_12_1, C_australica_Contig_558_12_1, C_australica_Contig_286_14_4, C_australica_Contig_12590_1_1, C_australica_Contig_8397_1_1, C_australica_Contig_74_20_3, C_australica_Contig_218_9_1, C_australica_Contig_141_7_1, C_australica_Contig_15_17_1, C_australica_Contig_655_10_1, C_australica_Contig_13008_1_1, C_australica_Contig_407_7_2, C_australica_Contig_1472_3_1, C_australica_Contig_710_11_2, C_australica_Contig_846_1_2, C_australica_Contig_194_1_1, C_australica_Contig_1458_2_1, C_australica_Contig_800_3_2, C_australica_Contig_8375_1_1, C_australica_Contig_2800_1_1, C_australica_Contig_1439_2_2, C_australica_Contig_137_12_1, C_australica_Contig_368_9_1, C_australica_Contig_471_5_1, C_australica_Contig_4416_1_1, C_australica_Contig_36_14_1, C_australica_Contig_16160_1_1, C_australica_Contig_17570_1_1, C_australica_Contig_8694_1_1, C_australica_Contig_15685_1_1, C_australica_Contig_292_14_1, C_australica_Contig_13855_1_1, C_australica_Contig_663_4_4, C_australica_Contig_605_6_1, C_australica_Contig_682_1_1, C_australica_Contig_1517_2_1, C_australica_Contig_484_1_2